Sphingolipid metabolism - Granulicatella adiacens
KEGG pathway gad00600
Organism: Granulicatella adiacens (Prokaryotes > Bacteria > Bacilli > Granulicatella)
The steps and any description are KEGG's general ones. This genome's genes are matched to them by orthology.
Only part of this genome's gene assignments is listed here.
Class: Metabolism > Lipid metabolism

[Reactions]
Sulfatide => Galactosylceramide. Sulfatide + H2O <=> Galactosylceramide + Sulfate (R04856, EC 3.1.6.1). Catalysed by arylsulfatase: K8O88_02400.
